# SNARE interactions in vesicular transport - Ceratosolen solmsi marchali (fig wasp)
KEGG pathway csol04130
Organism: Ceratosolen solmsi marchali (fig wasp) (Eukaryotes > Animals > Insects > Hymenoptera)
Derived from the reference map by orthology, which does not show that the pathway is active here.
Class: Genetic Information Processing > Folding, sorting and degradation

Interactions and regulation (reference wiring, genes placed by orthology)
  Key: -> activation, -| inhibition, => induced expression, =| repressed expression, --- binding, -+- dissociation, ..> indirect effect, -/- lost interaction, ... state change.
  nSyb/Syb -> Syx1A/105366226 [STX1B_2_3]
  Ykt6 -> the complex of Vti1b + Syx8 + Syx7
  Bet1 -> the complex of Sec22 + Membrin + Syx5
  Sec22 -> the complex of Sec20 + Use1

Genes
  Syx1A (105365473): syntaxin-1A isoform X1 [K04560]
  105366226: syntaxin-1B-like [K08486]
  Syx7 (105359589): syntaxin-7 [K08488]
  Syx16 (105364114): LOW QUALITY PROTEIN: syntaxin-16 [K08489]
  Syx5 (105364744): syntaxin-5 [K08490]
  Syx17 (105363635): syntaxin-17 [K08491]
  Vti1b (105367220): vesicle transport through interaction with t-SNAREs homolog 1B [K08493]
  Gos28 (105365874): Golgi SNAP receptor complex member 1 [K08495]
  Membrin (105364784): Golgi SNAP receptor complex member 2 [K08496]
  Sec20 (105361528): vesicle transport protein SEC20 [K08497]
  Syx8 (105367809): syntaxin-8 [K08501]
  Bet1 (105368104): BET1 homolog [K08504]
  Use1 (105367634): vesicle transport protein USE1 [K08507]
  Snap29 (105362643): synaptosomal-associated protein 29 [K08509]
  nSyb (105366649): vesicle-associated membrane protein 2 isoform X1 [K13504]
  Syb (105366650): synaptobrevin [K13504]
  Vamp7 (105359181): vesicle-associated membrane protein 7 [K08515]
  Ykt6 (105363569): synaptobrevin homolog YKT6 [K08516]
  Sec22 (105368769): vesicle-trafficking protein SEC22b-B [K08517]
